glycine betaine degradation I in Ectocarpus crouaniorum
Subsystem of 16bestgem Ectocarpus crouaniorum 2c MALE, a genome-scale metabolic model of Ectocarpus crouaniorum. It holds 4 reactions and 8 genes.

1. Trimethylaminoacetate:L-homosysteine S-methyltransferase (2.1.1.5-RXN)
   L-homocysteine + glycine betaine => L-methionine + N,N-dimethylglycine  (cytosol)
   Genes: (E_crouaniorum_2c_M_contig5_14220_1) or (E_crouaniorum_2c_M_contig5_14221_1) or (E_crouaniorum_2c_M_contig5_14221_1 and E_crouaniorum_2c_M_contig5_14220_1)

2. 5,10-Methylenetetrahydrofolate:glycine hydroxymethyltransferase (GLYOHMETRANS-RXN)
   L-serine + a tetrahydrofolate <=> glycine + a 5,10-methylenetetrahydrofolate + H2O  (cytosol)
   Genes: (E_crouaniorum_2c_M_contig16_3502_1) or (E_crouaniorum_2c_M_contig9_17420_1) or (E_crouaniorum_2c_M_contig25_7697_1) or (E_crouaniorum_2c_M_contig33_10167_1)

3. RXN-15124
   2-aminoprop-2-enoate => 2-iminopropanoate  (cytosol)

4. RXN-15127
   2-iminopropanoate + H2O => pyruvate + ammonium  (cytosol)
   Genes: (E_crouaniorum_2c_M_contig12_2031_1) or (E_crouaniorum_2c_M_contig39_11583_1)